A KEGG organism pathway
Organism: Pseudoalteromonas marina (Prokaryotes > Bacteria > other Gammaproteobacteria > Pseudoalteromonas)
Derived from the reference map by orthology, which does not show that the pathway is active here.

Genes
CPA52_04000: peptidylprolyl isomerase [K03767; EC 5.2.1.8]

The pathway described above: Viral life cycle - HIV-1 - Pseudoalteromonas marina
KEGG pathway pmaa03250
Class: Genetic Information Processing > Information processing in viruses
